ceramide degradation

Organism: Prunus avium
Source: SweetcherryCyc enzyme list, placed on PMN pathways by enzyme name (computationally predicted pathway/genome database)

Identifier: PWY-6483
Pathway class: Fatty Acid and Lipid Degradation
Evidence in the reference record: computational

Summary (from the reference record of this pathway):
General Background Sphingolipids are ubiquitous cell components present in eukaryotes and bacteria. A sphingolipid molecule is typically composed of a long-chain base (LCB, also known as sphingoid base), an amide linked fatty acyl chain, and a polar head. Ceramides (without a polar head group), glycosylceramides, and glycosylinositolphosphoceramides (GIPCs) are the predominant plant sphingolipids. Sphingomyelin, with phosphocholine as the polar head group, is the major sphingolipid in animals. Yeast contains predominantly inositolphosphoceramides (reviewed in [PMID 20028469]. Some physiological roles of sphingolipids have been determined. Ceramides have been well known as inducers of programmed cell death in animal cells, and the same role was evidenced in plants (reviewed in [PMID 20028469]). In plants, GIPCs are involved in maintaining Golgi and ER integrity, in symbiosis, and function as GPI anchors for proteins (reviewed in [PMID 20028469]). Glycosylsphingolipids play roles in increasing plasma membrane stability, reducing ion permeability and pathogenesis. They were also implicated in chilling and freezing tolerance, as well as drought tolerance in plants (reviewed in [PMID 20028469]). Free LCBs (sphingoids) and phosphorylated LCBs (LCB-Ps, sphingoid 1-phosphates) were implicated as mediators of cellular responses. Like ceramides, LCBs were shown to promote programmed cell death in mammalian and plant cells. LCB-Ps were shown to be signaling intermediates in various cellular responses such as proliferation, differentiation, and cytoskeleton organization (reviewed in [PMID 20028469]). About This Pathway Ceramides are degraded by ceramidases. Ceramidases hydrolyze the N-acyl linkage between the long chain bases and the fatty acyl moieties. Ceramidases have been well characterized from human, yeast and a number of other organisms. The only characterized plant ceramidase is a rice ceramidase which however did not act with any of the predominant plant ceramides in vitro [PMID 18547394]. Expressing the rice ceramidase in a yeast mutant increased the yeast endogenous phytoceramide level, which indicated a reverse ceramidase activity of the rice enzyme. The in planta role of this plant ceramidase is unclear. Free long chain bases liberated from ceramides are further degraded into corresponding aldehydes and a phosphorylethanolamine via the intermediate long chain base 1-phosphates.

Steps:
1. a ceramide + H2O => a sphingoid base + a fatty acid (EC 3.5.1.23; RXN-11375)
   no enzyme is linked to this step in the database
2. a sphingoid base + ATP => a sphingoid 1-phosphate + ADP + H+ (EC 2.7.1.91; RXN-11376)
   enzyme: sphingoid base kinase, encoded by PAV_SC0001196.1_G1800.1.MK, PAV_SC0000598.1_G280.1.MK, PAV_SC0000598.1_G450.1.MK
3. a sphingoid 1-phosphate => O-phosphoethanolamine + an aldehyde (RXN-11377)
   no enzyme is linked to this step in the database

Genes (3): LCBK1, PAV_SC0000598.1_G280.1.MK, SPHK1
